Organism: Enterococcus caccae ATCC BAA-1240. Proteins placed by automatic annotation (unreviewed entries).

Sub-pathway: 2-oxobutanoate from L-threonine
Step 1 of 1: threonine ammonia-lyase (EC 4.3.1.19). Genes: ilvA (UC7_03062, R3W898)
  L-threonine = 2-oxobutanoate + NH4(+) [RHEA:22108]

Sub-pathway: L-isoleucine from 2-oxobutanoate
Step 1 of 4: acetolactate synthase (EC 2.2.1.6). Genes: UC7_03064 (R3TQB2), UC7_03065 (S0MQM9)
  2 pyruvate + H(+) = (2S)-2-acetolactate + CO2 [RHEA:25249]
Step 2 of 4: ketol-acid reductoisomerase (NADP(+)) (EC 1.1.1.86); ketol-acid reductoisomerase [NAD(P)(+)] (EC 1.1.1.383). Genes: ilvC (UC7_03063, R3TRF1)
  (2R)-2,3-dihydroxy-3-methylbutanoate + NADP(+) = (2S)-2-acetolactate + NADPH + H(+) [RHEA:22068]
  (2R,3R)-2,3-dihydroxy-3-methylpentanoate + NADP(+) = (S)-2-ethyl-2-hydroxy-3-oxobutanoate + NADPH + H(+) [RHEA:13493]
Step 3 of 4: dihydroxy-acid dehydratase (EC 4.2.1.9). Genes: ilvD (UC7_03066, R3W7G1)
  (2R,3R)-2,3-dihydroxy-3-methylpentanoate = (S)-3-methyl-2-oxopentanoate + H2O [RHEA:27694]
  (2R)-2,3-dihydroxy-3-methylbutanoate = 3-methyl-2-oxobutanoate + H2O [RHEA:24809]
Step 4 of 4: branched-chain-amino-acid transaminase (EC 2.6.1.42). Genes: UC7_02495 (R3W999)
  L-valine + 2-oxoglutarate = 3-methyl-2-oxobutanoate + L-glutamate [RHEA:24813]
  L-isoleucine + 2-oxoglutarate = (S)-3-methyl-2-oxopentanoate + L-glutamate [RHEA:24801]
  L-leucine + 2-oxoglutarate = 4-methyl-2-oxopentanoate + L-glutamate [RHEA:18321]

Pathway: L-isoleucine biosynthesis (amino-acid biosynthesis) in Enterococcus caccae ATCC BAA-1240.
